# Lipid metabolism > lipid degradation > phospholipase activities > phospholipase D activities > phospholipase D (PLD-delta)

Organism: Tarenaya hassleriana
Source: MapMan bin assignment (PLAZA 5.0)

Genes assigned to this bin (3):
- THA.LOC104799852
- THA.LOC104804282
- THA.LOC104807516

Identifier: 5.7.2.4.3
Parent bin: Lipid metabolism > lipid degradation > phospholipase activities > phospholipase D activities
